Phenylalanine, tyrosine and tryptophan biosynthesis in Anaerostipes rhamnosivorans
Subsystem of 1229621.4 (emmamglass/ProbioticsAndWomensHealth), a genome-scale metabolic model of Anaerostipes rhamnosivorans. It holds 23 reactions and 34 genes.
The model file names no subsystems; reactions are grouped by the subsystem or pathway that their identifiers have in BiGG, VMH, KEGG or MetaCyc, so a group may be only a fragment of its pathway.
Gene identifiers with a prefix, such as tbi:Tbis_2209, appear to be sequence matches in KEGG and can belong to other species.

1. ATP:shikimate 3-phosphotransferase, EC 2.7.1.71
   ATP + Shikimate <-> ADP + H+ + 3-phosphoshikimate  (cytosol)
   Genes: tbi:Tbis_2209 or arf:AR1Y2_3324 or arf:AR1Y2_1570

2. 3-Phosphoshikimate 1-Carboxyvinyltransferase, EC 2.5.1.19
   Phosphoenolpyruvate + 3-phosphoshikimate -> 5-O--1-Carboxyvinyl-3-phosphoshikimate + Phosphate  (cytosol)
   Genes: arf:AR1Y2_1130

3. Chorismate Synthase, EC 4.2.3.5
   5-O--1-Carboxyvinyl-3-phosphoshikimate -> Phosphate + Chorismate  (cytosol)
   Genes: arf:AR1Y2_0913

4. Chorismate Mutase, EC 5.4.99.5
   Chorismate -> Prephenate  (cytosol)
   Genes: arf:AR1Y2_0773 or arf:AR1Y2_3159

5. Prephenate Dehydratase, EC 4.2.1.51, 4.2.1.91
   Prephenate + H+ -> Phenylpyruvate + H2O + CO2  (cytosol)
   Genes: sers:SERRSCBI_21325 or bgz:XH91_17795 or bbay:A4V04_08065 or arf:AR1Y2_0773 or alq:C7Y71_000395 or lne:FZC33_18180

6. Prephenate Dehydrogenase, EC 1.3.1.12
   NAD + Prephenate -> NADH + CO2 + p-hydroxyphenylpyruvate  (cytosol)
   Genes: arf:AR1Y2_1129

7. L-arogenate:2-oxoglutarate aminotransferase, EC 2.6.1.57, 2.6.1.78
   Oxaloacetate + Pretyrosine <-> L-Aspartate + Prephenate  (cytosol)
   Genes: mdv:C5Q96_00430

8. ANS, EC 4.1.3.27
   L-Glutamine + Chorismate -> Anthranilate + Pyruvate + L-Glutamate + H+  (cytosol)
   Genes: arf:AR1Y2_2831 or arf:AR1Y2_2832

9. ANPRT, EC 2.4.2.18
   Anthranilate + PRPP -> PPi + H+ + N-5-phosphoribosyl-anthranilate  (cytosol)
   Genes: arf:AR1Y2_2831 or daa:AKL17_1428

10. Pra Isomerase, EC 5.3.1.24
   N-5-phosphoribosyl-anthranilate <-> 1-(2-carboxyphenylamino)-1-deoxyribulose 5-phosphate  (cytosol)
   Genes: arf:AR1Y2_2829 or arf:AR1Y2_1678

11. 1-(2-Carboxyphenylamino)-1-deoxy-D-ribulose-5-phosphate, EC 4.1.1.48
   H+ + 1-(2-carboxyphenylamino)-1-deoxyribulose 5-phosphate -> H2O + CO2 + Indoleglycerol phosphate  (cytosol)
   Genes: arf:AR1Y2_2830

12. (1S,2R)-1-C-(Indol-3-Yl)Glycerol 3-Phosphate D-Glyceraldehyde-3-Phosphate-Lyase, EC 4.1.2.8, 4.2.1.20
   Indoleglycerol phosphate <-> indol + Glyceraldehyde3-phosphate  (cytosol)
   Genes: arf:AR1Y2_2828 or arf:AR1Y2_3343 or arf:AR1Y2_1661 or arf:AR1Y2_2827

13. L-Serine hydro-lyase (adding indoleglycerol-phosphate), EC 4.2.1.122, 4.2.1.20
   L-Serine + indol -> L-Tryptophan + H2O  (cytosol)
   Genes: arf:AR1Y2_2828 or arf:AR1Y2_3343 or arf:AR1Y2_1661 or arf:AR1Y2_2827

14. Chorismate Pyruvate-Lyase (Amino-Accepting; Anthranilate-Forming), EC 4.1.3.27
   NH3 + Chorismate -> H2O + Pyruvate + H+ + Anthranilate  (cytosol)
   Genes: arf:AR1Y2_2831 or arf:AR1Y2_2832

15. L-Arogenate hydro-lyase (decarboxylating), EC 4.2.1.51, 4.2.1.91
   Pretyrosine + H+ -> L-Phenylalanine + H2O + CO2  (cytosol)
   Genes: sers:SERRSCBI_21325 or bgz:XH91_17795 or bbay:A4V04_08065 or arf:AR1Y2_0773 or alq:C7Y71_000395 or lne:FZC33_18180

16. Dahpsyn-Rxn.N, EC 2.5.1.54, 4.1.2.15
   H2O + Phosphoenolpyruvate + D-Erythrose4-phosphate -> DAHP + Phosphate  (cytosol)
   Genes: arf:AR1Y2_0896 or arf:AR1Y2_0288

17. 3-Dehydroquinate-Synthase-Rxn.D, EC 4.2.3.4
   DAHP -> Phosphate + 5-Dehydroquinate  (cytosol)
   Genes: arf:AR1Y2_2288

18. 3-DEHYDROQUINATE-DEHYDRATASE-RXN, EC 4.2.1.10
   5-Dehydroquinate <-> 3-Dehydroshikimate + H2O  (cytosol)
   Genes: arf:AR1Y2_1552 or arf:AR1Y2_1564 or arf:AR1Y2_1549

19. shikimate:NAD+ 3-oxidoreductase, EC 1.1.1.-, 1.1.1.282
   NAD + Shikimate <-> NADH + H+ + 3-Dehydroshikimate  (cytosol)
   Genes: arf:AR1Y2_1381 or acac:EYQ97_09780 or acac:EYQ97_09810

20. Shikimate 5-Dehydrogenase, EC 1.1.1.25, 1.1.1.282
   NADP + Shikimate <-> NADPH + H+ + 3-Dehydroshikimate  (cytosol)
   Genes: arf:AR1Y2_1381 or acac:EYQ97_09780 or acac:EYQ97_09810

21. 3-Dehydroshikimate hydro-lyase, EC 4.2.1.118
   3-Dehydroshikimate -> Protocatechuate + H2O  (cytosol)
   Genes: pswu:SY83_22190

22. L-quinate:NADP+ 3-oxidoreductase, EC 1.1.1.282
   Quinate + NADP <-> NADPH + H+ + 5-Dehydroquinate  (cytosol)
   Genes: arf:AR1Y2_1381 or acac:EYQ97_09780 or acac:EYQ97_09810

23. L-Quinate:Nad+ 3-Oxidoreductase, EC 1.1.1.24, 1.1.1.282
   Quinate + NAD <-> 5-Dehydroquinate + NADH + H+  (cytosol)
   Genes: arf:AR1Y2_1381 or acac:EYQ97_09780 or acac:EYQ97_09810